A pathway in Equus caballus.

Interactions (the order is not curated; it follows the arrows of the diagram):
1. GDI1 [Pre-synapse] inhibits GTP:RAB3A complex (PMID 8349690)
2. GTP:RAB3A complex binds RPH3A (PMID 8384302)
3. GTP:RAB3A complex binds RIMS1 (PMID 31679900)
4. RPH3A binds Ca²⁺ (PMID 10559882)
5. Ca²⁺ binds SYT1 [synaptic vesicle] (Essential for fast exocytosis; PMID 11242035)
6. Synaptic vesicle is covalently bonded to GTP:RAB3A complex (inhibited by GDI1 [Pre-synapse]; PMID 8349690)
7. SYP [Pre-synapse] binds VAMP2 [synaptic vesicle] (anchor the VAMP2 close to the target membrane; PMID 26333660)
8. VAMP2 [synaptic vesicle] binds SNAP25 [Pre-synapse]
9. VAMP2 [synaptic vesicle] binds STX1B [Pre-synapse] (bound by CPLX1 [Pre-synapse]; inhibited by STXBP5 [Pre-synapse] (itself inhibited by NSF:NAPA complex), STXBP6 [Pre-synapse]; stimulated by UNC13A [Pre-synapse]; PMID 11832227, 12782620, 31679900, 12145319)
10. STXBP1 [Pre-synapse] -> STXBP1 [Pre-synapse] (transcription/translation)
11. UNC13A [Pre-synapse] -> UNC13A [Pre-synapse] (transcription/translation)
12. UNC13A [Pre-synapse] binds RIMS1 [Pre-synapse] (PMID 21241895, 11343654)
13. RIMS1 [Pre-synapse] binds CACNA1B:CACNA1A complex (tether calcium channels to active zone; PMID 21241895)
14. RAB3A [Pre-synapse] binds RIMS1 [Pre-synapse] (PMID 21241895)

Genes and proteins (18): NSF, GDI1, STXBP1, UNC13A, SNAP25, RIMS1, RAB3A, CACNA1B, SYT1, SYP, STXBP5, STX1B, CPLX1, STXBP6, VAMP2, RPH3A, NAPA, CACNA1A

Metabolites: GTP (CHEBI:37565), Ca²⁺ (CHEBI:29108)

This is the pathway: SNARE complex machinery in exocytosis
Equus caballus pathway, WikiPathways WP5621
This pathway was inferred from Homo sapiens pathway WP5621.gpml (WP5621_r142550) with a 100.0% conversion rate.

This is a mechanistic pathway for SNARE (Soluble N-ethylmaleimide-sensitive factor Attachment protein Receptor) complex and its interactors  in exocytosis.

Diagram labels: Ca+ influx; Pre-synapse; N- and P/Q-type Ca2+ channels
Notes on components:
- RAB3A: Most abundant isoform
- VAMP2: VAMP1 is dominant in spinal cord, VAMP2 is more expressed in brain neurons.
Literature for components:
- STXBP6: PMID 12145319
References:
- Shirataki H et al. (1993) Rabphilin-3A, a putative target protein for smg p25A/rab3A p25 small GTP-binding protein related to synaptotagmin. Mol Cell Biol. PMID 8384302
- Fernández-Chacón R et al. (2001) Synaptotagmin I functions as a calcium regulator of release probability. Nature. PMID 11242035
- Dulubova I et al. (1999) A conformational switch in syntaxin during exocytosis: role of munc18. EMBO J. PMID 10449403
- Chen X et al. (2002) Three-dimensional structure of the complexin/SNARE complex. Neuron. PMID 11832227
- Ullrich O et al. (1993) Rab GDP dissociation inhibitor as a general regulator for the membrane association of rab proteins. J Biol Chem. PMID 8349690
- Kaeser PS et al. (2011) RIM proteins tether Ca2+ channels to presynaptic active zones via a direct PDZ-domain interaction. Cell. PMID 21241895
- Adams DJ et al. (2015) Architecture of the Synaptophysin/Synaptobrevin Complex: Structural Evidence for an Entropic Clustering Function at the Synapse. Sci Rep. PMID 26333660
- Hatsuzawa K et al. (2003) The R-SNARE motif of tomosyn forms SNARE core complexes with syntaxin 1 and SNAP-25 and down-regulates exocytosis. J Biol Chem. PMID 12782620
- Scales SJ et al. (2002) Amisyn, a novel syntaxin-binding protein that may regulate SNARE complex assembly. J Biol Chem. PMID 12145319
- Ubach J et al. (1999) Structure of the Janus-faced C2B domain of rabphilin. Nat Cell Biol. PMID 10559882
- Betz A et al. (2001) Functional interaction of the active zone proteins Munc13-1 and RIM1 in synaptic vesicle priming. Neuron. PMID 11343654
- Lee S et al. (2020) Munc18-1 induces conformational changes of syntaxin-1 in multiple intermediates for SNARE assembly. Sci Rep. PMID 32669573
- Tijerina X et al. (2025) CpoS-Inc interactions facilitate host cell modulation during Chlamydia trachomatis infection. Infect Immun. PMID 41251378.
- Persoon CM et al. (2019) The RAB3-RIM Pathway Is Essential for the Release of Neuromodulators. Neuron. PMID 31679900